Riboflavin biosynthesis in Haloglomus irregulare

Class: Cofactor biosynthesis. Proteins placed by automatic annotation (unreviewed entries).

Sub-pathway: 2-hydroxy-3-oxobutyl phosphate from D-ribulose 5-phosphate
Step 1 of 1: 3,4-dihydroxy-2-butanone-4-phosphate synthase (EC 4.1.99.12). Genes: ribB (DP107_00900, A0A554NEE7)
  D-ribulose 5-phosphate = (2S)-2-hydroxy-3-oxobutyl phosphate + formate + H(+) [RHEA:18457]

Sub-pathway: riboflavin from 2-hydroxy-3-oxobutyl phosphate and 5-amino-6-(D-ribitylamino)uracil
Step 1 of 2: 6,7-dimethyl-8-ribityllumazine synthase (EC 2.5.1.78). Genes: DP107_01455 (A0A554NER9)
  (2S)-2-hydroxy-3-oxobutyl phosphate + 5-amino-6-(D-ribitylamino)uracil = 6,7-dimethyl-8-(1-D-ribityl)lumazine + phosphate + 2 H2O + H(+) [RHEA:26152]

Not placed at a step:
Member: 2,5-diamino-6-(ribosylamino)-4(3H)-pyrimidinone 5'-phosphate reductase (EC 1.1.1.302). Genes: DP107_01340 (A0A554NEW4)
  2,5-diamino-6-(1-D-ribitylamino)pyrimidin-4(3H)-one 5'-phosphate + NAD(+) = 2,5-diamino-6-(1-D-ribosylamino)pyrimidin-4(3H)-one 5'-phosphate + NADH + H(+) [RHEA:27274]
  2,5-diamino-6-(1-D-ribitylamino)pyrimidin-4(3H)-one 5'-phosphate + NADP(+) = 2,5-diamino-6-(1-D-ribosylamino)pyrimidin-4(3H)-one 5'-phosphate + NADPH + H(+) [RHEA:27278]
